# RNA biosynthesis > transcriptional regulation > transcription factor (Trihelix)

Organism: Oryza alta
Source: MapMan bin assignment (PLAZA 5.0)

Genes assigned to this bin (43):
- GWHGAZTO016160
- GWHGAZTO031275
- GWHGAZTO023530
- GWHGAZTO061704
- GWHGAZTO019784
- GWHGAZTO095688
- GWHGAZTO029771
- GWHGAZTO070706
- GWHGAZTO023532
- GWHGAZTO080351
- GWHGAZTO032555
- GWHGAZTO071451
- GWHGAZTO001956
- GWHGAZTO080974
- GWHGAZTO030174
- GWHGAZTO000095
- GWHGAZTO009388
- GWHGAZTO067940
- GWHGAZTO030707
- GWHGAZTO068467
- GWHGAZTO004354
- GWHGAZTO057111
- GWHGAZTO075733
- GWHGAZTO049044
- GWHGAZTO029396
- GWHGAZTO081603
- GWHGAZTO079077
- GWHGAZTO079857
- GWHGAZTO036154
- GWHGAZTO037497
- GWHGAZTO004751
- GWHGAZTO062114
- GWHGAZTO018736
- GWHGAZTO056690
- GWHGAZTO079457
- GWHGAZTO082886
- GWHGAZTO019095
- GWHGAZTO009852
- GWHGAZTO001957
- GWHGAZTO021762
- GWHGAZTO052717
- GWHGAZTO099105
- GWHGAZTO085085

Identifier: 15.5.20
Parent bin: RNA biosynthesis > transcriptional regulation
